# Lus10036773.g targets

Organism: Linum usitatissimum
Source: PlantRegMap

Targets with a motif in a conserved element (40):
Lus10029131.g, Lus10038561.g, Lus10017067.g, Lus10030500.g, Lus10013490.g, Lus10003330.g, Lus10036866.g, Lus10016515.g, Lus10037697.g, Lus10001334.g, Lus10015691.g, Lus10012528.g, Lus10006218.g, Lus10034704.g, Lus10018292.g, Lus10030404.g, Lus10012529.g, Lus10030385.g, Lus10022078.g, Lus10016041.g, Lus10007105.g, Lus10001852.g, Lus10003944.g, Lus10037785.g, Lus10042431.g,
Lus10028984.g, Lus10017499.g, Lus10010732.g, Lus10016610.g, Lus10016284.g, Lus10020486.g, Lus10013209.g, Lus10018933.g, Lus10036677.g, Lus10012032.g, Lus10042623.g, Lus10026876.g, Lus10029803.g, Lus10003230.g, Lus10030727.g
